Organism: Bacillus manliponensis. Proteins placed by automatic annotation (unreviewed entries).

Sub-pathway: (4-hydroxyphenyl)pyruvate from prephenate (NAD(+) route)
Step 1 of 1: prephenate dehydrogenase (EC 1.3.1.12). Genes: BAMA_14945 (A0A073KEF2)
  prephenate + NAD(+) = 3-(4-hydroxyphenyl)pyruvate + CO2 + NADH [RHEA:13869]

Pathway: L-tyrosine biosynthesis (amino-acid biosynthesis) in Bacillus manliponensis.
